Myo-inositol biosynthesis in Diaporthe helianthi

Class: Polyol metabolism. Proteins placed by automatic annotation (unreviewed entries).

Sub-pathway: myo-inositol from D-glucose 6-phosphate
Step 1 of 2: inositol-3-phosphate synthase (EC 5.5.1.4). Genes: DHEL01_v211397 (A0A2P5HIX5)
  D-glucose 6-phosphate = 1D-myo-inositol 3-phosphate [RHEA:10716]
Step 2 of 2: inositol-phosphate phosphatase (EC 3.1.3.25). Genes: DHEL01_v205616 (A0A2P5I0H0), DHEL01_v200945 (A0A2P5IDU6)
  a myo-inositol phosphate + H2O = myo-inositol + phosphate [RHEA:24056]
